Phosphatidylcholine biosynthesis in Leishmania tarentolae

Class: Phospholipid metabolism. Proteins placed by automatic annotation (unreviewed entries).

Member: phosphatidylethanolamine N-methyltransferase (EC 2.1.1.17); phosphatidyl-N-methylethanolamine N-methyltransferase (EC 2.1.1.71). Genes: LtaPh_3127200 (A0A640KQ73)
  a 1,2-diacyl-sn-glycero-3-phosphoethanolamine + S-adenosyl-L-methionine = a 1,2-diacyl-sn-glycero-3-phospho-N-methylethanolamine + S-adenosyl-L-homocysteine + H(+) [RHEA:11164]
  a 1,2-diacyl-sn-glycero-3-phospho-N-methylethanolamine + S-adenosyl-L-methionine = a 1,2-diacyl-sn-glycero-3-phospho-N,N-dimethylethanolamine + S-adenosyl-L-homocysteine + H(+) [RHEA:32735]
  a 1,2-diacyl-sn-glycero-3-phospho-N,N-dimethylethanolamine + S-adenosyl-L-methionine = a 1,2-diacyl-sn-glycero-3-phosphocholine + S-adenosyl-L-homocysteine + H(+) [RHEA:32739]
Other members. Genes: LtaPh_3136100 (A0A640KPY0)
